Pathway: Monobactam biosynthesis - Hymenobacter cellulosilyticus
KEGG pathway hcu00261
Organism: Hymenobacter cellulosilyticus (Prokaryotes > Bacteria > Bacteroidota > Hymenobacter)
Projected from a reference pathway through KEGG orthologs, so not all of it need apply to this organism.
Class: Metabolism > Biosynthesis of other secondary metabolites

[Reactions]
L-Aspartate => 4-Phospho-L-aspartate. ATP + L-Aspartate <=> ADP + 4-Phospho-L-aspartate (R00480, EC 2.7.2.4). Catalysed by aspartate kinase: MUN79_14890, MUN79_18055; bifunctional aspartokinase / homoserine dehydrogenase 1: MUN79_04585.
Sulfate => Adenylyl sulfate. ATP + Sulfate <=> Diphosphate + Adenylyl sulfate (R00529, EC 2.7.7.4). Catalysed by sulfate adenylyltransferase subunit 1: MUN79_10540; sulfate adenylyltransferase subunit 2: cysD (MUN79_10545).

[Other genes on the map]
MUN79_00960: aspartate-semialdehyde dehydrogenase [K00133; EC 1.2.1.11]
